Organism: Candolleomyces aberdarensis. Proteins placed by automatic annotation (unreviewed entries).

Other members. Genes: EST38_g9368 (A0A4V1Q2W2)

Pathway: L-lysine degradation via saccharopine pathway (amino-acid degradation) in Candolleomyces aberdarensis.
